Leptospira kirschneri FMAS_PN5
==============================

Carbohydrate-active enzymes of this genome, by CAZy family (locus or protein name [GenBank protein]).
Taxonomy ID: 29507
Lineage: cellular organisms; Bacteria; Pseudomonadati; Spirochaetota; Leptospiria; Leptospirales; Leptospiraceae; Leptospira
Glycoside Hydrolases (GH) in 14 proteins; GlycosylTransferases (GT) in 48 proteins; Carbohydrate Esterases (CE) in 1 proteins; Carbohydrate-Binding Modules (CBM) in 6 proteins

GH3
  FH602_19155 [UML80337.1]
GH5
  FH602_00185 [UML78632.1]
GH13
  FH602_14925 [UML79577.1]
GH18
  FH602_03315 [UML80715.1]
  FH602_17165 [UML79987.1]
GH23
  FH602_00900 [UML78493.1]
  FH602_09210 [UML81743.1]
GH25
  FH602_13760 [UML79368.1]
GH31
  FH602_10980 [UML82028.1]
GH36
  FH602_11085 [UML82048.1]
GH42
  FH602_05695 [UML81127.1]
GH102
  FH602_07405 [UML81438.1]
GH171
  FH602_17970 [UML80137.1]
  FH602_03260 [UML80706.1]
GT2
  FH602_15655 [UML79714.1]
  FH602_10890 [UML82012.1]
  FH602_15615 [UML79706.1]
  FH602_15650 [UML79713.1]
  FH602_15660 [UML79715.1]
  FH602_18150 [UML80165.1]
  FH602_18075 [UML80151.1]
  FH602_03570 [UML80756.1]
  FH602_03060 [UML80675.1]
  FH602_15625 [UML79708.1]
  FH602_13560 [UML79338.1]
  FH602_17700 [UML80086.1]
  FH602_02990 [UML80662.1]
  FH602_15620 [UML79707.1]
  FH602_11750 [UML79020.1]
GT4
  FH602_06550 [UML81284.1]
  FH602_06545 [UML81283.1]
  FH602_08045 [UML81549.1]
  FH602_05000 [UML81007.1]
  FH602_15570 [UML79697.1]
  FH602_17325 [UML80016.1]
  FH602_07900 [UML81521.1]
  FH602_15550 [UML79693.1]
  FH602_06540 [UML81282.1]
  FH602_16560 [UML79879.1]
  FH602_01040 [UML78519.1]
GT9
  FH602_17320 [UML80015.1]
  FH602_11825 [UML79034.1]
GT19
  FH602_13330 (LpxB) [UML79303.1]
GT26
  FH602_18090 [UML80154.1]
GT28
  FH602_17885 [UML80120.1]
GT30
  FH602_14960 [UML79582.1]
GT51
  FH602_14105 [UML79424.1]
  FH602_13135 [UML79272.1]
  FH602_07295 [UML81417.1]
  FH602_13015 [UML79250.1]
  FH602_09650 [UML81817.1]
  FH602_17255 (PbpC) [UML80003.1]
GT89
  FH602_00425 [UML78678.1]
  FH602_18130 [UML80162.1]
GT119
  FH602_11590 (RodA) [UML78993.1]
  FH602_17890 [UML80121.1]
GT121
  FH602_17330 [UML80017.1]
  FH602_17705 [UML80087.1]
GTnc
  FH602_15440 [UML79672.1]
  FH602_15530 [UML79689.1]
  FH602_15600 [UML79703.1]
  FH602_01045 [UML78520.1]
CE11
  FH602_16590 (LpxC) [UML79884.1]
CBM50
  FH602_10565 [UML81963.1]
  FH602_04810 [UML80972.1]
  FH602_04410 [UML80900.1]
  FH602_16295 [UML82252.1]
CBM50+CBM50
  FH602_13125 [UML79270.1]
CBMnc
  FH602_18415 [UML80211.1]